Organism: Mus musculus (translated from human by orthology)

Regulation collected from pathway and interaction resources:
Binding partners, no direction known: Mcrs1 [HINT, HuRI, IntAct; PMID 35914814, 32296183]; Tifa [HINT, HuRI, IntAct; PMID 33961781, 32296183]

Target: Ripply3
Identifier: Q924S9
Protein name: Protein ripply3